Organism: Shewanella oneidensis MR-1
Source: SONE211586Cyc 22.5 (computationally predicted pathway/genome database)

Reaction steps:
1. L-serine + a tetrahydrofolate <=> glycine + a 5,10-methylenetetrahydrofolate + H2O (EC 2.1.2.1)
   enzyme: serine hydroxymethyltransferase GlyA, encoded by glyA (SO_3471); located in cytosol

Genes (1): glyA

This is the pathway glycine biosynthesis I

Identifier: GLYSYN-PWY
Pathway class: Glycine Biosynthesis
Part of: superpathway of L-serine and glycine biosynthesis I
Linked pathways: L-serine -> L-serine biosynthesis
Evidence: computational
